Organism: Secale cereale
Source: MapMan bin assignment (PLAZA 5.0)

Genes assigned to this bin (2):
- GWHGASIY035276
- GWHGASIY038513

MapMan bin: Coenzyme metabolism > iron-sulfur cluster assembly machinery > mitochondrial ISC system > transfer phase > chaperone (HSCB)
Identifier: 7.11.2.2.6
Parent bin: Coenzyme metabolism > iron-sulfur cluster assembly machinery > mitochondrial ISC system > transfer phase
